Lysine degradation in Lelliottia amnigena
Subsystem of Lelliottia_amnigena_S32_bc32__testmultiplegenomes_RAST_fbamodel_SEED_model (TheMEMOLab/SalmonMicrobialGenomeAtlas_SMGA), a genome-scale metabolic model of Lelliottia amnigena. It holds 3 reactions and 3 genes.
The model file names no subsystems; reactions are grouped by the subsystem or pathway that their identifiers have in BiGG, VMH, KEGG or MetaCyc, so a group may be only a fragment of its pathway.

reaction | equation | compartment | EC | gene rule | PMID
rxn00322_c0: L lysine carboxy lyase cadaverine forming | L-Lysine + H+ -> CO2 + Cadaverine | cytosol_0 | 4.1.1.18 | Lelliottia_amnigena_S32_bc32__testmultiplegenomes.RAST.CDS.1647 or Lelliottia_amnigena_S32_bc32__testmultiplegenomes.RAST.CDS.1648 | -
rxn02916_c0: 6-Amino-2-oxohexanoate cyclation | 2-Oxo-6-aminocaproate -> H2O + H+ + delta1-Piperideine-2-carboxylate | cytosol_0 | - | unknown gene | -
rxn00321_c0: L-Lysine 2,3-aminomutase | L-Lysine <-> L-beta-Lysine | cytosol_0 | 5.4.3.2 | Lelliottia_amnigena_S32_bc32__testmultiplegenomes.RAST.CDS.2153 | -

Genes: Lelliottia_amnigena_S32_bc32__testmultiplegenomes.RAST.CDS.1647, Lelliottia_amnigena_S32_bc32__testmultiplegenomes.RAST.CDS.1648, Lelliottia_amnigena_S32_bc32__testmultiplegenomes.RAST.CDS.2153